Protein pupylation in Sinomonas humi

Class: Protein modification. Proteins placed by automatic annotation (unreviewed entries).

Other members. Genes: pafA (LK10_20480, A0A0B2AB36)
